L-methionine biosynthesis via salvage pathway in Vagococcus fluvialis bH819

Class: Amino-acid biosynthesis. Proteins placed by automatic annotation (unreviewed entries).

Sub-pathway: S-methyl-5-thio-alpha-D-ribose 1-phosphate from S-methyl-5'-thioadenosine (hydrolase route)
Step 1 of 2: adenosylhomocysteine nucleosidase (EC 3.2.2.9); methylthioadenosine nucleosidase (EC 3.2.2.16). Genes: mtnN (FM121_13710, A0A1X6WS75)
  S-methyl-5'-thioadenosine + H2O = 5-(methylsulfanyl)-D-ribose + adenine [RHEA:13617]
  S-adenosyl-L-homocysteine + H2O = S-(5-deoxy-D-ribos-5-yl)-L-homocysteine + adenine [RHEA:17805]
  5'-deoxyadenosine + H2O = 5-deoxy-D-ribose + adenine [RHEA:29859]

Not placed at a step:
Other members. Genes: FM121_12050 (A0A1X6WR51)
